L-threonine biosynthesis in Pacificibacter marinus

Class: Amino-acid biosynthesis. Proteins placed by automatic annotation (unreviewed entries).

Sub-pathway: L-threonine from L-aspartate
Step 1 of 5: aspartate kinase (EC 2.7.2.4). Genes: lysC (PAM7971_00463, A0A1Y5RHJ1)
  L-aspartate + ATP = 4-phospho-L-aspartate + ADP [RHEA:23776]
Step 2 of 5: aspartate-semialdehyde dehydrogenase (EC 1.2.1.11). Genes: asd2 (PAM7971_01183, A0A1Y5S2J2)
  L-aspartate 4-semialdehyde + phosphate + NADP(+) = 4-phospho-L-aspartate + NADPH + H(+) [RHEA:24284]
Step 5 of 5: threonine synthase (EC 4.2.3.1). Genes: thrC (PAM7971_00448, A0A1Y5RL66)
  O-phospho-L-homoserine + H2O = L-threonine + phosphate [RHEA:10840]

Not placed at a step:
Other members. Genes: hom (PAM7971_01980, A0A1Y5SL31)
